MapMan bin: Coenzyme metabolism > molybdenum cofactor biosynthesis > modification > molybdopterin sulfurase (ABA3)
Species: Oryza brachyantha
Database: MapMan bin assignment (PLAZA 5.0)
Identifier: 7.1.4.1
Parent bin: Coenzyme metabolism > molybdenum cofactor biosynthesis > modification

Genes assigned to this bin (1):
- LOC102708066 (molybdenum cofactor sulfurase)
